EMBL GEMs Arcobacter anaerophilus IR 1: Aromatic Compounds Degradation, Toluene Pathway
Organism: Arcobacter anaerophilus IR 1
17 reactions and 6 genes.
The model file names no subsystems; reactions are grouped by the subsystem or pathway that their identifiers have in BiGG, VMH, KEGG or MetaCyc, so a group may be only a fragment of its pathway.

1. Catechol 2 3 dioxygenase, EC 1.13.11.2
   O2 + Catechol → 2-Hydroxymuconate semialdehyde  (cytosol)
   Genes: WP_044415127.1

2. 2 Hydroxymuconate semialdehyde, EC 1.2.1.85
   H2O + NAD+ + 2-Hydroxymuconate semialdehyde → 3 H+ + NADH + 2-Hydroxymuconate  (cytosol)
   Genes: WP_044415123.1

3. 4 oxalocrotonate tautomerase, EC 5.3.2.6
   2-Hydroxymuconate ⇌ 4-oxalocrotonate  (cytosol)
   Genes: WP_044415117.1

4. 4 oxalocrotonate decarboxylase
   H+ + 4-oxalocrotonate → CO2 + 2-Oxopent-4-enoate  (cytosol)

5. 2 hydroxymuconic semi aldehyde, EC 3.7.1.9
   H2O + 2-Hydroxymuconate semialdehyde → Formate + 2 H+ + 2-Oxopent-4-enoate  (cytosol)
   Genes: WP_044415116.1

6. Toluene monooxygenase  pWW0, EC 1.14.13.-
   H+ + NADH + O2 + P-methyltoluene → H2O + NAD+ + 4-methylbenzyl alcohol  (cytosol)

7. Benzyl alcohol dehydrogenase, EC 1.1.1.90
   NAD+ + 4-methylbenzyl alcohol → H+ + NADH + P-methylbenzaldehyde  (cytosol)

8. Benzaldehyde dehydrogenase, EC 1.2.1.28, 1.2.1.3, 1.2.1.7
   H2O + NAD+ + P-methylbenzaldehyde → 2 H+ + NADH + P-toluate  (cytosol)

9. Benzoate 1 2 dioxygenase, EC 1.14.12.-
   H+ + NADH + O2 + P-toluate → NAD+ + Cis-1,2-Dihydroxy-4-methylcyclohexa-3,5-diene-1-carboxylate  (cytosol)

10. 1 2 dihydrodihydroxybenzoate dehydrogenase, EC 1.3.1.67
   NAD+ + Cis-1,2-Dihydroxy-4-methylcyclohexa-3,5-diene-1-carboxylate → CO2 + NADH + 4-Methylcatechol  (cytosol)

11. Catechol 2 3 dioxygenase, EC 1.13.11.2
   O2 + 4-Methylcatechol → H+ + 2-Hydroxy-5-methyl-cis,cis-muconic semialdehyde  (cytosol)
   Genes: WP_044415127.1

12. 2 Hydroxymuconate semialdehyde, EC 1.2.1.85
   H2O + NAD+ + 2-Hydroxy-5-methyl-cis,cis-muconic semialdehyde → 2 H+ + NADH + 2-Hydroxy-5-methyl-cis,cis-muconate  (cytosol)
   Genes: WP_044415123.1

13. 4 oxalocrotonate tautomerase  pXylene, EC 5.3.2.6
   2-Hydroxy-5-methyl-cis,cis-muconate ⇌ 2-oxo-5-methyl-cis-muconate  (cytosol)
   Genes: WP_044415117.1

14. 4 oxalocrotonate decarboxylase p xylene, EC 4.1.1.77
   H+ + 2-oxo-5-methyl-cis-muconate → CO2 + 2-Hydroxy-cis-hex-2,4-dienoate  (cytosol)

15. 2 oxopent 4 enoate hydratase p xylene, EC 4.2.1.132
   H2O + 2-Hydroxy-cis-hex-2,4-dienoate → 4-Hydroxy-2-oxohexanoic acid  (cytosol)
   Genes: WP_044415119.1

16. 4-hydroxy-2-oxopentanoate aldolase(p-xylene), EC 4.1.3.43
   4-Hydroxy-2-oxohexanoic acid → Propanal + Pyruvate  (cytosol)
   Genes: WP_044415121.1

17. 2 hydroxymuconic semi aldehyde  p xylene, EC 3.7.1.9
   H2O + 2-Hydroxy-5-methyl-cis,cis-muconic semialdehyde → Formate + H+ + 2-Hydroxy-cis-hex-2,4-dienoate  (cytosol)
   Genes: WP_044415116.1

Genes: WP_044415127.1, WP_044415117.1, WP_044415123.1, WP_044415116.1, WP_044415121.1, WP_044415119.1